Selenocysteinyl-tRNA(Sec) biosynthesis in Weissella thailandensis

Class: Aminoacyl-tRNA biosynthesis. Proteins placed by automatic annotation (unreviewed entries).

Sub-pathway: L-seryl-tRNA(Sec) from L-serine and tRNA(Sec)
Step 1 of 1: serine--tRNA ligase (EC 6.1.1.11). Genes: serS (FOL01_1760, A0A1L6RDH8)
  tRNA(Ser) + L-serine + ATP = L-seryl-tRNA(Ser) + AMP + diphosphate + H(+) [RHEA:12292]
  tRNA(Sec) + L-serine + ATP = L-seryl-tRNA(Sec) + AMP + diphosphate + H(+) [RHEA:42580]
